Protein biosynthesis > mRNA quality control > Exon Junction complex (EJC) > core components > helicase component eIF4A3
Ceratophyllum demersum, MapMan bin assignment (PLAZA 5.0)

Identifier: 17.3.1.1.1
Parent bin: Protein biosynthesis > mRNA quality control > Exon Junction complex (EJC) > core components

Genes assigned to this bin (1):
- CDE02G2041
